fatty acid beta-oxidation (peroxisome, yeast) in Ascophyllum nodosum
Subsystem of 16bestgem Ascophyllum nodosum MALE, a genome-scale metabolic model of Ascophyllum nodosum. It holds 3 reactions and 17 genes.

1. 2,3,4-saturated fatty acyl-CoA synthetase
   a 2,3,4-saturated fatty acid + CoA + ATP -> a 2,3,4-saturated fatty acyl CoA + diphosphate + AMP  (cytosol)
   Genes: (A_nodosum_M_contig582_2_3 and A_nodosum_M_contig582_4_5) or (A_nodosum_M_contig4_71_2) or (A_nodosum_M_contig582_2_3) or (A_nodosum_M_contig582_4_5) or (A_nodosum_M_contig4059_5_1) or (A_nodosum_M_contig44_57_1) or (A_nodosum_M_contig2028_25_1)

2. acyl-CoA oxidase (octadecanoyl-CoA), peroxisomal
   a 2,3,4-saturated fatty acyl CoA + dioxygen -> a (2E)-2-enoyl-CoA + hydrogen peroxide  (cytosol)
   Genes: (A_nodosum_M_contig1058_44_2 and A_nodosum_M_contig4950_8_1) or (A_nodosum_M_contig1454_8_2) or (A_nodosum_M_contig1171_55_3) or (A_nodosum_M_contig38_77_1) or (A_nodosum_M_contig191_22_2)

3. acetyl-CoA C-acyltransferase
   a 2,3,4-saturated 3-oxoacyl-CoA + CoA -> a 2,3,4-saturated fatty acyl CoA + acetyl-CoA  (cytosol)
   Genes: (A_nodosum_M_contig1058_44_2 and A_nodosum_M_contig4950_8_1) or (A_nodosum_M_contig515_4_2) or (A_nodosum_M_contig1156_9_4) or (A_nodosum_M_contig305_1_4) or (A_nodosum_M_contig809_7_2) or (A_nodosum_M_contig7071_1_1) or (A_nodosum_M_contig191_22_2)

Genes: A_nodosum_M_contig582_2_3, A_nodosum_M_contig582_4_5, A_nodosum_M_contig4_71_2, A_nodosum_M_contig4059_5_1, A_nodosum_M_contig44_57_1, A_nodosum_M_contig2028_25_1, A_nodosum_M_contig1058_44_2, A_nodosum_M_contig4950_8_1, A_nodosum_M_contig515_4_2, A_nodosum_M_contig1156_9_4, A_nodosum_M_contig305_1_4, A_nodosum_M_contig809_7_2, A_nodosum_M_contig7071_1_1, A_nodosum_M_contig191_22_2, A_nodosum_M_contig1454_8_2, A_nodosum_M_contig1171_55_3, A_nodosum_M_contig38_77_1